Dimethylallyl diphosphate biosynthesis in Shewanella fodinae

Class: Isoprenoid biosynthesis. Proteins placed by automatic annotation (unreviewed entries).

Sub-pathway: dimethylallyl diphosphate from (2E)-4-hydroxy-3-methylbutenyl diphosphate
Step 1 of 1: 4-hydroxy-3-methylbut-2-enyl diphosphate reductase (EC 1.17.7.4). Genes: ispH (EDC91_10899, A0A4V2RSK3)
  dimethylallyl diphosphate + 2 oxidized [2Fe-2S]-[ferredoxin] + H2O = (2E)-4-hydroxy-3-methylbut-2-enyl diphosphate + 2 reduced [2Fe-2S]-[ferredoxin] + 2 H(+) [RHEA:24825]
  isopentenyl diphosphate + 2 oxidized [2Fe-2S]-[ferredoxin] + H2O = (2E)-4-hydroxy-3-methylbut-2-enyl diphosphate + 2 reduced [2Fe-2S]-[ferredoxin] + 2 H(+) [RHEA:24488]
